Peptidoglycan biosynthesis in Desulforamulus ferrireducens

Class: Cell wall biogenesis. Proteins placed by automatic annotation (unreviewed entries).

Member: D-alanine--D-alanine ligase (EC 6.3.2.4). Genes: ddl (B0537_08775, A0A1S6IWL6)
  2 D-alanine + ATP = D-alanyl-D-alanine + ADP + phosphate + H(+) [RHEA:11224]
Member: UDP-N-acetylmuramate dehydrogenase (EC 1.3.1.98). Genes: murB (B0537_03805, A0A1S6IU39)
  UDP-N-acetyl-alpha-D-muramate + NADP(+) = UDP-N-acetyl-3-O-(1-carboxyvinyl)-alpha-D-glucosamine + NADPH + H(+) [RHEA:12248]
Member: glutamate racemase (EC 5.1.1.3). Genes: murI (B0537_05845, A0A1S6IV46)
  L-glutamate = D-glutamate [RHEA:12813]
Member: UDP-N-acetylmuramoyl-L-alanine--D-glutamate ligase (EC 6.3.2.9). Genes: murD (B0537_03785, A0A1S6IU44)
  UDP-N-acetyl-alpha-D-muramoyl-L-alanine + D-glutamate + ATP = UDP-N-acetyl-alpha-D-muramoyl-L-alanyl-D-glutamate + ADP + phosphate + H(+) [RHEA:16429]
Member: UDP-N-acetylglucosamine 1-carboxyvinyltransferase (EC 2.5.1.7). Genes: murA (B0537_00430, A0A1S6ISI5), murA (B0537_03810, A0A1S6IU32), murA (B0537_15640, A0A1S6J020)
  phosphoenolpyruvate + UDP-N-acetyl-alpha-D-glucosamine = UDP-N-acetyl-3-O-(1-carboxyvinyl)-alpha-D-glucosamine + phosphate [RHEA:18681]
Member: UDP-N-acetylmuramate--L-alanine ligase (EC 6.3.2.8). Genes: murC (B0537_03800, A0A1S6IU37)
  UDP-N-acetyl-alpha-D-muramate + L-alanine + ATP = UDP-N-acetyl-alpha-D-muramoyl-L-alanine + ADP + phosphate + H(+) [RHEA:23372]
Member: UDP-N-acetylmuramoyl-L-alanyl-D-glutamate--2,6-diaminopimelate ligase (EC 6.3.2.13). Genes: murE (B0537_03770, A0A1S6IU25)
  UDP-N-acetyl-alpha-D-muramoyl-L-alanyl-D-glutamate + meso-2,6-diaminopimelate + ATP = UDP-N-acetyl-alpha-D-muramoyl-L-alanyl-gamma-D-glutamyl-meso-2,6-diaminopimelate + ADP + phosphate + H(+) [RHEA:23676]
Member: peptidoglycan glycosyltransferase (EC 2.4.99.28). Genes: B0537_07755 (A0A1S6IW47), B0537_08815 (A0A1S6IWM5), B0537_10520 (A0A1S6IXH5), rodA (B0537_13240, A0A1S6IYV9)
  [GlcNAc-(1->4)-Mur2Ac(oyl-L-Ala-gamma-D-Glu-L-Lys-D-Ala-D-Ala)](n)-di-trans,octa-cis-undecaprenyl diphosphate + beta-D-GlcNAc-(1->4)-Mur2Ac(oyl-L-Ala-gamma-D-Glu-L-Lys-D-Ala-D-Ala)-di-trans,octa-cis-undecaprenyl diphosphate = [GlcNAc-(1->4)-Mur2Ac(oyl-L-Ala-gamma-D-Glu-L-Lys-D-Ala-D-Ala)](n+1)-di-trans,octa-cis-undecaprenyl diphosphate + di-trans,octa-cis-undecaprenyl diphosphate + H(+) [RHEA:23708]
Member: UDP-N-acetylmuramoyl-tripeptide--D-alanyl-D-alanine ligase (EC 6.3.2.10). Genes: murF (B0537_03775, A0A1S6IU47)
  D-alanyl-D-alanine + UDP-N-acetyl-alpha-D-muramoyl-L-alanyl-gamma-D-glutamyl-meso-2,6-diaminopimelate + ATP = UDP-N-acetyl-alpha-D-muramoyl-L-alanyl-gamma-D-glutamyl-meso-2,6-diaminopimeloyl-D-alanyl-D-alanine + ADP + phosphate + H(+) [RHEA:28374]
Member: phospho-N-acetylmuramoyl-pentapeptide-transferase (EC 2.7.8.13). Genes: mraY (B0537_03780, A0A1S6IU80)
  UDP-N-acetyl-alpha-D-muramoyl-L-alanyl-gamma-D-glutamyl-meso-2,6-diaminopimeloyl-D-alanyl-D-alanine + di-trans,octa-cis-undecaprenyl phosphate = di-trans,octa-cis-undecaprenyl diphospho-N-acetyl-alpha-D-muramoyl-L-alanyl-D-glutamyl-meso-2,6-diaminopimeloyl-D-alanyl-D-alanine + UMP [RHEA:28386]
Member: undecaprenyldiphospho-muramoylpentapeptide beta-N-acetylglucosaminyltransferase (EC 2.4.1.227). Genes: murG (B0537_03795, A0A1S6IU33)
  di-trans,octa-cis-undecaprenyl diphospho-N-acetyl-alpha-D-muramoyl-L-alanyl-D-glutamyl-meso-2,6-diaminopimeloyl-D-alanyl-D-alanine + UDP-N-acetyl-alpha-D-glucosamine = di-trans,octa-cis-undecaprenyl diphospho-[N-acetyl-alpha-D-glucosaminyl-(1->4)]-N-acetyl-alpha-D-muramoyl-L-alanyl-D-glutamyl-meso-2,6-diaminopimeloyl-D-alanyl-D-alanine + UDP + H(+) [RHEA:31227]
Member: lipid II isoglutaminyl synthase (glutamine-hydrolyzing) (EC 6.3.5.13); glutaminase (EC 3.5.1.2). Genes: gatD (B0537_09920, A0A1S6IX78)
  beta-D-GlcNAc-(1->4)-Mur2Ac(oyl-L-Ala-gamma-D-Glu-L-Lys-D-Ala-D-Ala)-di-trans,octa-cis-undecaprenyl diphosphate + L-glutamine + ATP + H2O = beta-D-GlcNAc-(1->4)-Mur2Ac(oyl-L-Ala-D-isoglutaminyl-L-Lys-D-Ala-D-Ala)-di-trans,octa-cis-undecaprenyl diphosphate + L-glutamate + ADP + phosphate + H(+) [RHEA:57928]
  L-glutamine + H2O = L-glutamate + NH4(+) [RHEA:15889]
Member: lipid II isoglutaminyl synthase (glutamine-hydrolyzing) (EC 6.3.5.13). Genes: murT (B0537_09925, A0A1S6IX71)
  beta-D-GlcNAc-(1->4)-Mur2Ac(oyl-L-Ala-gamma-D-Glu-L-Lys-D-Ala-D-Ala)-di-trans,octa-cis-undecaprenyl diphosphate + L-glutamine + ATP + H2O = beta-D-GlcNAc-(1->4)-Mur2Ac(oyl-L-Ala-D-isoglutaminyl-L-Lys-D-Ala-D-Ala)-di-trans,octa-cis-undecaprenyl diphosphate + L-glutamate + ADP + phosphate + H(+) [RHEA:57928]
  beta-D-GlcNAc-(1->4)-Mur2Ac(oyl-L-Ala-gamma-D-O-P-Glu-L-Lys-D-Ala-D-Ala)-di-trans,octa-cis-undecaprenyl diphosphate + NH4(+) = beta-D-GlcNAc-(1->4)-Mur2Ac(oyl-L-Ala-D-isoglutaminyl-L-Lys-D-Ala-D-Ala)-di-trans,octa-cis-undecaprenyl diphosphate + phosphate + H(+) [RHEA:57932]
  beta-D-GlcNAc-(1->4)-Mur2Ac(oyl-L-Ala-gamma-D-Glu-L-Lys-D-Ala-D-Ala)-di-trans,octa-cis-undecaprenyl diphosphate + ATP = beta-D-GlcNAc-(1->4)-Mur2Ac(oyl-L-Ala-gamma-D-O-P-Glu-L-Lys-D-Ala-D-Ala)-di-trans,octa-cis-undecaprenyl diphosphate + ADP [RHEA:59488]
Other members. Genes: B0537_01225 (A0A1S6ISV9), B0537_03715 (A0A1S6IU13), B0537_05230 (A0A1S6IUW0), B0537_05975 (A0A1S6IVA0), B0537_07555 (A0A1S6IVZ9), B0537_09735 (A0A1S6IX66), amj (B0537_12180, A0A1S6IYB3), B0537_13840 (A0A1S6IZ68), murJ (B0537_15370, A0A1S6IZX4), B0537_14770 (A0A1S6J0T5)
